Estrogen biosynthesis in Scleropages formosus

Class: Steroid biosynthesis. Proteins placed by automatic annotation (unreviewed entries).

Member: 17beta-estradiol 17-dehydrogenase (EC 1.1.1.62). Genes: hsd17b1 (A0A8C9V9Q8)
  17beta-estradiol + NADP(+) = estrone + NADPH + H(+) [RHEA:24616]
  17beta-estradiol + NAD(+) = estrone + NADH + H(+) [RHEA:24612]
